Valine, leucine and isoleucine degradation in Halobacillus ihumii
Subsystem of 2686092.3 (emmamglass/ProbioticsAndWomensHealth), a genome-scale metabolic model of Halobacillus ihumii. It holds 22 reactions and 34 genes.
The model file names no subsystems; reactions are grouped by the subsystem or pathway that their identifiers have in BiGG, VMH, KEGG or MetaCyc, so a group may be only a fragment of its pathway.
Gene identifiers with a prefix, such as beo:BEH_14660, appear to be sequence matches in KEGG and can belong to other species.

1. (S)-Methylmalonate semialdehyde:NAD+ oxidoreductase (rxn32720_c), EC 1.2.1.3
   3-Oxo-2-methylpropanoate + H2O + NAD <-> Methylmalonate + NADH + 2 H+  (cytosol)
   Genes: beo:BEH_14660 or sld:T261_0279 or vne:CFK40_17260 or bmur:ABE28_002625 or hhd:HBHAL_1329 or lao:AOX59_13580 or bha:BH0203

2. Valine Transaminase (rxn38055_c), EC 2.6.1.42, 2.6.1.6
   L-Valine + 2-Oxoglutarate <-> L-Glutamate + 3-Methyl-2-oxobutanoate  (cytosol)
   Genes: hli:HLI_04625 or hli:HLI_12815

3. Isoleucine Transaminase (rxn38053_c), EC 2.6.1.42
   L-Isoleucine + 2-Oxoglutarate <-> L-Glutamate + 3MOP  (cytosol)
   Genes: hli:HLI_04625 or hli:HLI_12815

4. BRANCHED-CHAINAMINOTRANSFERLEU-RXN (rxn38054_c), EC 2.6.1.42, 2.6.1.6, 2.6.1.67
   L-Leucine + 2-Oxoglutarate <-> 4MOP + L-Glutamate  (cytosol)
   Genes: hli:HLI_04625 or hli:HLI_12815

5. 3-methyl-2-oxobutanoate dehydrogenase, 4-Methyl-2-oxopentanoate transforming (rxn35554_c), EC 1.2.4.4
   TPP + H+ + 4MOP <-> 3-Methyl-1-hydroxybutyl-TPP + CO2  (cytosol)
   Genes: hmn:HM131_09840 or hmn:HM131_09845 or sta:STHERM_c19760

6. L-leucine:NAD+ oxidoreductase(deaminating) (rxn00804_c), EC 1.4.1.9
   L-Leucine + H2O + NAD <-> 4MOP + NADH + NH3 + H+  (cytosol)
   Genes: hhd:HBHAL_3459

7. 3-methyl-2-oxobutanoate dehydrogenase, 3-Methyl-2-oxopentanoate transforming (rxn35553_c), EC 1.2.4.4
   TPP + H+ + 3MOP <-> 2-Methyl-1-hydroxybutyl-TPP + CO2  (cytosol)
   Genes: hmn:HM131_09840 or hmn:HM131_09845 or sta:STHERM_c19760

8. 3-methyl-2-oxobutanoate dehydrogenase (rxn35549_c), EC 1.2.4.4
   TPP + H+ + 3-Methyl-2-oxobutanoate <-> CO2 + 2-Methyl-1-hydroxypropyl-TPP  (cytosol)
   Genes: hmn:HM131_09840 or hmn:HM131_09845 or sta:STHERM_c19760

9. 3-methyl-2-oxobutanoate dehydrogenase, 2-Methyl-1-hydroxypropyl-ThPP transforming (rxn35551_c), EC 1.2.4.4
   2-Methyl-1-hydroxypropyl-TPP + Lipoamide <-> TPP + S-(2-Methylpropionyl)-dihydrolipoamide  (cytosol)
   Genes: hmn:HM131_09840 or hmn:HM131_09845 or sta:STHERM_c19760

10. Dihydrolipoyllysine-Residue (2-Methylpropanoyl)Transferase, Isobutyryl-Coa Forming (rxn35538_c), EC 2.3.1.168
   CoA + S-(2-Methylpropionyl)-dihydrolipoamide <-> Isobutyryl-CoA + Dihydrolipoamide  (cytosol)
   Genes: hhd:HBHAL_3454

11. L-Valine:NAD+ oxidoreductase(deaminating) (rxn01045_c), EC 1.4.1.-, 1.4.1.23, 1.4.1.9
   H2O + NAD + L-Valine <-> NADH + NH3 + H+ + 3-Methyl-2-oxobutanoate  (cytosol)
   Genes: hhd:HBHAL_3459

12. Methylmalonyl-Coa Epimerase (rxn01996_c), EC 5.1.99.1
   L-methylmalonyl-CoA <-> D-methylmalonyl-CoA  (cytosol)
   Genes: aqt:FN924_06740

13. (R)-Methylmalonyl-Coa Coa-Carbonylmutase (rxn20202_c), EC 5.4.99.2
   L-methylmalonyl-CoA <-> Succinyl-CoA  (cytosol)
   Genes: hmn:HM131_09875 or anx:ACH33_13000 or pfla:Pflav_041560

14. Isovaleryl-Coa Dehydrogenase (rxn27956_c), EC 1.3.8.4, 1.3.99.10, 1.3.99.3
   Isovaleryl-CoA + FAD <-> Dimethylacryloyl-CoA + FADH2  (cytosol)
   Genes: hhd:HBHAL_1528 or gbi:PG2T_12580 or fre:Franean1_4497 or rue:DT065_03565 or hmn:HM131_02745 or hmn:HM131_06280

15. Enoyl-Coa Hydratase, 3-Hydroxyisovaleryl-Coa Forming (rxn35541_c), EC 4.2.1.17
   H2O + Dimethylacryloyl-CoA <-> 3-Hydroxyisovaleryl-CoA  (cytosol)
   Genes: vil:CFK37_07180 or dex:HWD60_13890

16. Acetyl-Coa C-Acyltransferase (rxn33120_c), EC 2.3.1.16, 2.3.1.9
   2-Methylacetoacetyl-CoA + CoA <-> Acetyl-CoA + Propionyl-CoA  (cytosol)
   Genes: hli:HLI_17160 or hmn:HM131_02750

17. Propionyl-Coa Carboxylase (rxn20619_c), EC 6.4.1.3
   ATP + Propionyl-CoA + H2CO3 -> ADP + Phosphate + H+ + D-methylmalonyl-CoA  (cytosol)
   Genes: jme:EEW87_003765 or hhd:HBHAL_3445

18. Methylmalonate-Semialdehyde Dehydrogenase (Acylating) (rxn35548_c), EC 1.2.1.27
   NAD + CoA + (2S)-2-methyl-3-oxopropanoate <-> NADH + CO2 + Propionyl-CoA  (cytosol)
   Genes: vne:CFK40_05265

19. 3-Hydroxy-2-methylpropanoate:NAD+ oxidoreductase (rxn35544_c), EC 1.1.1.31, 1.1.1.35
   (2R)-3-hydroxy-2-methylpropanoate + NAD <-> (2S)-2-methyl-3-oxopropanoate + NADH + H+  (cytosol)
   Genes: hhd:HBHAL_2686 or rhj:HZY79_16025

20. (S)-3-Hydroxyisobutyryl-CoA hydro-lyase (rxn02949_c), EC 4.2.1.17
   Methacrylyl-CoA + H2O <-> (S)-3-Hydroxyisobutyryl-CoA  (cytosol)
   Genes: vil:CFK37_07180 or dex:HWD60_13890

21. Unsaturated Acyl-Coa Hydratase (rxn37861_c), EC 4.2.1.17
   2-methyl-3-hydroxy-butyryl-CoA <-> Tiglyl-CoA + H2O  (cytosol)
   Genes: vil:CFK37_07180 or dex:HWD60_13890

22. Methylglutaconyl-Coa Hydratase (rxn32471_c), EC 4.2.1.18
   HMG-CoA <-> 3-Methylglutaconyl-CoA + H2O  (cytosol)
   Genes: hmn:HM131_11155

Genes: beo:BEH_14660, sld:T261_0279, vne:CFK40_17260, bmur:ABE28_002625, hhd:HBHAL_1329, lao:AOX59_13580, bha:BH0203, hli:HLI_04625, hli:HLI_12815, aqt:FN924_06740, hmn:HM131_09875, anx:ACH33_13000, pfla:Pflav_041560, hhd:HBHAL_1528, gbi:PG2T_12580, fre:Franean1_4497, rue:DT065_03565, hmn:HM131_02745, hmn:HM131_06280, hli:HLI_17160, hmn:HM131_02750, hmn:HM131_09840, hmn:HM131_09845, sta:STHERM_c19760, hhd:HBHAL_2686, rhj:HZY79_16025, hhd:HBHAL_3459, vil:CFK37_07180, dex:HWD60_13890, jme:EEW87_003765, hhd:HBHAL_3445, hhd:HBHAL_3454, vne:CFK40_05265, hmn:HM131_11155